Lipid IV(A) biosynthesis in Guyparkeria halophila

Class: Glycolipid biosynthesis. Proteins placed by automatic annotation (unreviewed entries).

Sub-pathway: lipid IV(A) from (3R)-3-hydroxytetradecanoyl-[acyl-carrier-protein] and UDP-N-acetyl-alpha-D-glucosamine
Step 1 of 6: acyl-[acyl-carrier-protein]--UDP-N-acetylglucosamine O-acyltransferase (EC 2.3.1.129). Genes: lpxA (GM160_09025, A0A6I6D6D9)
  a (3R)-hydroxyacyl-[ACP] + UDP-N-acetyl-alpha-D-glucosamine = a UDP-3-O-[(3R)-3-hydroxyacyl]-N-acetyl-alpha-D-glucosamine + holo-[ACP] [RHEA:67812]
Step 2 of 6: UDP-3-O-acyl-N-acetylglucosamine deacetylase (EC 3.5.1.108). Genes: lpxC (GM160_09560, A0A6I6DBM5)
  a UDP-3-O-[(3R)-3-hydroxyacyl]-N-acetyl-alpha-D-glucosamine + H2O = a UDP-3-O-[(3R)-3-hydroxyacyl]-alpha-D-glucosamine + acetate [RHEA:67816]
Step 4 of 6: UDP-2,3-diacylglucosamine diphosphatase (EC 3.6.1.54). Genes: lpxH (GM160_05830, A0A6I6D0N0)
  UDP-2-N,3-O-bis[(3R)-3-hydroxytetradecanoyl]-alpha-D-glucosamine + H2O = 2-N,3-O-bis[(3R)-3-hydroxytetradecanoyl]-alpha-D-glucosaminyl 1-phosphate + UMP + 2 H(+) [RHEA:25213]
Step 6 of 6: tetraacyldisaccharide 4'-kinase (EC 2.7.1.130). Genes: lpxK (GM160_07705, A0A6I6CZE2)
  a lipid A disaccharide + ATP = a lipid IVA + ADP + H(+) [RHEA:67840]
